# Taurine and hypotaurine metabolism - Leptolyngbya sp. NIES-3755
KEGG pathway len00430
Organism: Leptolyngbya sp. NIES-3755 (Prokaryotes > Bacteria > Cyanobacteriota > Leptolyngbya)
Genes are placed on KEGG's reference pathway by orthology. The organism may not use every step.
Class: Metabolism > Metabolism of other amino acids

Reactions
Acetyl phosphate <=> Acetate. ATP + Acetate <=> ADP + Acetyl phosphate (R00315, EC 2.7.2.1). Catalysed by acetate kinase: LEP3755_09980.
Taurine => 5-L-Glutamyl-taurine. (5-L-Glutamyl)-peptide + Taurine <=> Peptide + 5-L-Glutamyl-taurine (R01687, EC 2.3.2.2). Catalysed by gamma-glutamyltranspeptidase / glutathione hydrolase: LEP3755_57020, LEP3755_57030, LEP3755_23070.
L-Alanine <=> Pyruvate. L-Alanine + NAD+ + H2O <=> Pyruvate + Ammonia + NADH + H+ (R00396, EC 1.4.1.1). Catalysed by alanine dehydrogenase: LEP3755_14980.
